Clusters of the STRING functional association network
Organism: Nitrososphaera viennensis EN76

Mixed, incl. Periplasmic space, and Patatin-like phospholipase: AIC15582.1, AIC15583.1, AIC15676.1, AIC15677.1, AIC15678.1, AIC15679.1
Mixed, incl. Sulfur metabolism, and NMT1/THI5 like: xpf, AIC14214.1, AIC14217.1, AIC14218.1, AIC14219.1, AIC14221.1, AIC14990.1, AIC14991.1, AIC15035.1, AIC15489.1, sat, cysM1, AIC16106.1, cysC, AIC16669.1, AIC16670.1, AIC16678.1, comA, AIC16680.1, AIC16681.1, AIC16682.1, AIC16683.1, AIC16779.1, AIC16780.1, AIC16781.1, AIC16782.1, sir, AIC16784.1, AIC16786.1, AIC16861.1, AIC17080.1, AIC17081.1, AIC17082.1
Mixed, incl. Sulfur metabolism, and RNA binding: xpf, AIC14214.1, AIC14990.1, AIC14991.1, AIC15035.1, AIC15489.1, sat, cysM1, AIC16106.1, cysC, AIC16779.1, AIC16780.1, AIC16781.1, AIC16782.1, sir, AIC16784.1, AIC16786.1
Sulfur metabolism, and DTXR-type HTH domain: xpf, AIC14214.1, AIC14990.1, AIC14991.1, AIC15035.1, AIC15489.1, sat, cysM1, AIC16106.1, cysC, sir
Sulfur metabolism: AIC15489.1, sat, cysM1, AIC16106.1, cysC, sir
Mixed, incl. RNA binding, and Domain of unknown function DUF5679: AIC16779.1, AIC16780.1, AIC16781.1, AIC16782.1, AIC16784.1
Mixed, incl. NMT1/THI5 like, and Carbon-sulfur lyase activity: AIC16669.1, AIC16670.1, AIC16678.1, comA, AIC16680.1, AIC16681.1, AIC16682.1, AIC16683.1, AIC16861.1, AIC17080.1, AIC17081.1, AIC17082.1
NMT1/THI5 like, and MetI-like superfamily: AIC16680.1, AIC16681.1, AIC16682.1, AIC16861.1, AIC17081.1, AIC17082.1
Mixed, incl. Sugar-specific transcriptional regulator TrmB, and Nucleoid: AIC14273.1, cdvA, trmB2, AIC15233.1, AIC15568.1, AIC15569.1, AIC15570.1, AIC16328.1, AIC16329.1, AIC16330.1, AIC16331.1, AIC16818.1, AIC16819.1, AIC16820.1, AIC16821.1, cdvC, AIC16823.1
Mixed, incl. Sugar-specific transcriptional regulator TrmB, and Nucleoid: AIC14273.1, cdvA, trmB2, AIC15233.1, AIC16818.1, AIC16819.1, AIC16820.1, AIC16821.1, cdvC, AIC16823.1
Nucleoid, and HYR domain: cdvA, AIC16820.1, AIC16821.1, cdvC, AIC16823.1
Mixed, incl. NurA domain, and Helicase HerA, central domain: AIC15568.1, AIC15569.1, AIC15570.1, AIC16328.1, AIC16329.1, AIC16330.1, AIC16331.1
Mostly uncharacterized, incl. Iron-sulfur cluster assembly, and Oxidoreductase FAD/NAD(P)-binding: AIC14645.1, AIC14646.1, AIC15011.1, AIC15012.1, AIC15013.1, AIC15417.1, sufA, AIC15470.1, AIC15472.1, AIC15473.1, nudF, AIC15475.1, sufB, sufD, AIC15478.1, sufS, nifU, AIC15481.1, AIC15482.1, iscS, AIC16002.1, yjiB, AIC16995.1, AIC16996.1, AIC16997.1, AIC16999.1, AIC17000.1, AIC17001.1, csd, AIC17237.1, AIC17238.1, sufC, AIC17240.1, AIC17242.1, NVIE_RS05995, NVIE_RS16345, NVIE_RS14165
Mixed, incl. Iron-sulfur cluster assembly, and Oxidoreductase FAD/NAD(P)-binding: AIC14646.1, AIC15011.1, AIC15012.1, AIC15013.1, sufA, AIC15470.1, AIC15472.1, AIC15473.1, nudF, AIC15475.1, sufB, sufD, AIC15478.1, sufS, nifU, AIC15481.1, AIC15482.1, iscS, AIC16002.1, yjiB, csd, AIC17237.1, AIC17238.1, sufC, AIC17240.1, AIC17242.1, NVIE_RS05995, NVIE_RS14165
Mixed, incl. Iron-sulfur cluster assembly, and Oxidoreductase FAD/NAD(P)-binding: AIC14646.1, AIC15011.1, AIC15012.1, AIC15013.1, sufA, AIC15470.1, AIC15472.1, AIC15473.1, nudF, AIC15475.1, sufB, sufD, AIC15478.1, sufS, nifU, AIC15481.1, AIC15482.1, iscS, AIC16002.1, yjiB, csd, sufC, NVIE_RS05995
Mixed, incl. Iron-sulfur cluster assembly, and Aminotransferase class V domain: sufA, AIC15470.1, AIC15472.1, AIC15473.1, nudF, AIC15475.1, sufB, sufD, sufS, nifU, AIC15481.1, iscS, csd, sufC, NVIE_RS05995
SUF system FeS cluster assembly, SufBD, and Aminotransferase class V domain: sufB, sufD, sufS, csd, sufC
Mixed, incl. Carboxypeptidase-like, regulatory domain superfamily, and NUDIX hydrolase: AIC15470.1, AIC15472.1, AIC15473.1, nudF, AIC15475.1, NVIE_RS05995
Oxidoreductase FAD/NAD(P)-binding, and Phenylalanine metabolism: AIC15011.1, AIC15012.1, AIC15013.1, AIC15478.1, AIC16002.1
Mixed, incl. Aldo/keto reductase family, and Heme binding: AIC17237.1, AIC17238.1, AIC17240.1, AIC17242.1, NVIE_RS14165
Mixed, incl. Tetratricopeptide repeat 1, and Helix_turn_helix multiple antibiotic resistance protein: AIC16995.1, AIC16996.1, AIC16997.1, AIC16999.1, AIC17000.1, NVIE_RS16345
Mostly uncharacterized, incl. HAD superfamily, and THUMP domain: AIC15245.1, AIC15246.1, AIC15247.1, AIC15248.1, AIC15454.1, AIC15455.1, AIC15697.1, AIC15699.1, fabG, AIC15701.1, AIC15702.1, AIC15703.1, lysS, AIC15705.1, AIC15707.1, AIC15708.1
Mixed, incl. lysyl-tRNA aminoacylation, and tRNA wobble uridine modification: fabG, AIC15701.1, AIC15702.1, AIC15703.1, lysS, AIC15705.1
Mixed, incl. THUMP domain, and DHBP synthase RibB-like alpha/beta domain superfamily: AIC15245.1, AIC15246.1, AIC15247.1, AIC15248.1, AIC15454.1, AIC15455.1
Mixed, incl. Modulation by Mtb of host immune system, and DNA unwinding involved in DNA replication: AIC14662.1, AIC14749.1, AIC16023.1, AIC16026.1, AIC16027.1, tiaS, AIC16323.1, AIC16324.1, AIC16325.1, AIC16326.1, arsB, AIC16881.1, AIC17106.1, top6A, top6B, AIC17109.1, AIC17110.1, AIC17191.1, AIC17192.1, AIC17232.1, AIC17233.1, AIC17235.1, AIC17236.1, NVIE_RS02270, endA2, cdc6-1, NVIE_1810, NVIE_2113
Mixed, incl. DNA unwinding involved in DNA replication, and Nuclear protein-containing complex: AIC14662.1, AIC14749.1, AIC16023.1, AIC16026.1, AIC16027.1, arsB, AIC16881.1, AIC17106.1, top6A, top6B, AIC17109.1, AIC17110.1, AIC17191.1, AIC17192.1, NVIE_RS02270, endA2, cdc6-1, NVIE_1810
Mixed, incl. DNA unwinding involved in DNA replication, and Carbohydrate transport: AIC14662.1, AIC14749.1, AIC17106.1, top6A, top6B, AIC17109.1, AIC17110.1, AIC17191.1, AIC17192.1, NVIE_RS02270, endA2, cdc6-1
DNA unwinding involved in DNA replication, and Carbohydrate transport: AIC17106.1, top6A, top6B, AIC17109.1, AIC17110.1
Mixed, incl. tRNA wobble base modification, and 4Fe-4S ferredoxin-type, iron-sulphur binding domain: tiaS, AIC16323.1, AIC16324.1, AIC16325.1, AIC16326.1, NVIE_2113
Mixed, incl. Metalloendopeptidase activity, and Microbody: AIC14961.1, AIC14962.1, pepQ, cdc48-3, AIC15427.1, AIC15429.1, AIC15430.1, AIC15431.1, AIC15432.1, AIC16709.1, pepF, AIC16711.1, AIC16712.1, AIC16713.1, NVIE_RS05765
Mixed, incl. Microbody, and RibD C-terminal domain: cdc48-3, AIC15427.1, AIC15429.1, AIC15430.1, AIC15431.1, AIC15432.1
Mixed, incl. CAP domain, and Organic acid transmembrane transporter activity: AIC16709.1, pepF, AIC16711.1, AIC16712.1, AIC16713.1
Mixed, incl. Hemerythrin-like, and Von Willebrand factor, type A: AIC15483.1, AIC15484.1, AIC15485.1, AIC15486.1, AIC16034.1, AIC16035.1, AIC16036.1
Mixed, incl. HxlR-like helix-turn-helix, and Channel activity: AIC15440.1, AIC15545.1, AIC15546.1, AIC15796.1, AIC15797.1, AIC15891.1, AIC15892.1, AIC15893.1, AIC16334.1, arsC, AIC16336.1, AIC16337.1, AIC16492.1, AIC16493.1, AIC16495.1, AIC16496.1, AIC16497.1, AIC16501.1, AIC16504.1, NVIE_RS10740
Mostly uncharacterized, incl. Pirin, and SUI1 domain: AIC15891.1, AIC15892.1, AIC15893.1, AIC16492.1, AIC16493.1, AIC16495.1, AIC16496.1, AIC16497.1, AIC16501.1, AIC16504.1, NVIE_RS10740
Mixed, incl. SUI1 domain, and Peptidase S1C: AIC16492.1, AIC16493.1, AIC16496.1, AIC16497.1, AIC16501.1, NVIE_RS10740
Mixed, incl. HxlR-like helix-turn-helix, and Response to arsenic-containing substance: AIC15545.1, AIC15546.1, AIC16334.1, arsC, AIC16336.1, AIC16337.1
Mixed, incl. GTPase HflX, and Helix-turn-helix, type 11: hflX-2, AIC16216.1, tfb4, AIC16219.1, NVIE_2011, NVIE_2012
Mixed, incl. Protease, and Activator of Hsp90 ATPase homolog 1-like protein: AIC15635.1, AIC15636.1, AIC15637.1, AIC15639.1, AIC15640.1, AIC15641.1, AIC15642.1, AIC15643.1, AIC15644.1, msrB1, AIC15646.1, AIC15647.1, AIC15648.1, AIC15649.1, AIC16028.1, pepA, AIC16030.1, AIC16089.1, AIC16090.1, AIC16091.1, AIC16092.1, AIC16094.1, AIC17256.1, AIC17257.1, AIC17258.1, AIC17259.1
Mostly uncharacterized, incl. YHS domain, and SelR domain: AIC15635.1, AIC15636.1, AIC15637.1, AIC15639.1, AIC15640.1, AIC15641.1, AIC15642.1, AIC15643.1, AIC15644.1, msrB1, AIC15646.1, AIC15647.1, AIC15648.1, AIC15649.1
